# Efferocytosis - Hydractinia symbiolongicarpus
KEGG pathway hsy04148
Organism: Hydractinia symbiolongicarpus (Eukaryotes > Animals > other Eumetazoa > Cnidarians)
Genes are placed on KEGG's reference pathway by orthology. The organism may not use every step.
Class: Cellular Processes > Transport and catabolism

Interactions and regulation (reference wiring, genes placed by orthology)
130625346 [CASP3]/130635864 [CASP3]/130657493 [CASP3] activates 130654000 [XKR4_6_7].
130625346 [CASP3]/130635864 [CASP3]/130657493 [CASP3] inhibits 130654191 [DRS2]/130636291 [ATP11].
130654000 [XKR4_6_7] binds 130644965 [BSG].
130654000 [XKR4_6_7] changes state to Phosphatidylserine.
130654191 [DRS2]/130636291 [ATP11] binds 130628942 [TMEM30].
130654191 [DRS2]/130636291 [ATP11] changes state to Phosphatidylserine.
130631987 [ANO5] group (130631987 [ANO5], 130648767 [ANO5], 130655769 [ANO5], 130641652 [ANO7]) changes state to Phosphatidylserine.
Prostaglandin E2 activates 130641566 [PTGER4].
130648815 [MEGF10_11]/130649247 [MEGF10_11] binds 130621819 [GULP1].
130621819 [GULP1] activates 130648586 [RAC1] group (130648586 [RAC1], 130649300 [RAC1], 130649598 [RAC1], 130649602 [RAC1], 130649603 [RAC1]).
130648586 [RAC1] group activates 130641799 [ABCA1].
130632013 [MAP2K1] phosphorylates 130623479 [ERK].
130623479 [ERK] indirectly induces expression of 130623554 [ATP2A].
130623554 [ATP2A] indirectly inhibits 130629253 [CAMK2]/130655184 [CAMK2]/130655977 [CAMK2].
130629253 [CAMK2]/130655184 [CAMK2]/130655977 [CAMK2] phosphorylates 130625445 [P38].
130625445 [P38] phosphorylates 130655601 [MAPKAPK2].
130655601 [MAPKAPK2] changes state to 130622682 [ALOX5] group (130622682 [ALOX5], 130630034 [ALOX5], 130630315 [ALOX5], 130630536 [ALOX5], 130647477 [ALOX5]) (phosphorylation).
130628724 [CRK]/130645245 [CRK] activates 130655320 [DOCK1] by binding.
130655320 [DOCK1] activates 130648586 [RAC1] group.
130614750 [ELMO1] binds 130655320 [DOCK1].
130641562 [RAB5B] binds 130657154 [VPS3] group (130657154 [VPS3], 130613050 [VPS8], 130645567 [VPS11], 130622396 [VPS16], 130629309 [VPS18], 130623435 [VPS33A]).
130625658 [DUSP2S]/130644859 [DUSP2S]/130654025 [DUSP2S] inhibits 130623479 [ERK].
NAD+ activates 130655857 [SIRT1].
130655857 [SIRT1] activates 130612065 [PBX1]/130612214 [PBX1].
130645567 [VPS11] group (130645567 [VPS11], 130622396 [VPS16], 130629309 [VPS18], 130623435 [VPS33A], 130614735 [VPS39], 130621578 [VPS41]) binds 130626044 [RAB7A].

Genes
130614613: cytochrome b-c1 complex subunit Rieske, mitochondrial-like [K00411; EC 7.1.1.8]
130622682: polyunsaturated fatty acid 5-lipoxygenase-like [K00461; EC 1.13.11.34]
130630034: LOW QUALITY PROTEIN: polyunsaturated fatty acid 5-lipoxygenase-like [K00461; EC 1.13.11.34]
130630315: allene oxide synthase-lipoxygenase protein-like [K00461; EC 1.13.11.34]
130630536: polyunsaturated fatty acid 5-lipoxygenase-like [K00461; EC 1.13.11.34]
130647477: polyunsaturated fatty acid 5-lipoxygenase-like [K00461; EC 1.13.11.34]
130647638: gastric triacylglycerol lipase-like [K01052; EC 3.1.1.13]
130655507: lysosomal acid lipase/cholesteryl ester hydrolase-like [K01052; EC 3.1.1.13]
130657963: arginase, hepatic-like [K01476; EC 3.5.3.1]
130625346: caspase-3-like [K02187; EC 3.4.22.56]
130635864: caspase-3-like [K02187; EC 3.4.22.56]
130657493: caspase-3-like [K02187; EC 3.4.22.56]
130641566: prostaglandin E receptor 4 [K04261]
130632013: dual specificity mitogen-activated protein kinase kinase 1-like [K04368; EC 2.7.12.2]
130623479: mitogen-activated protein kinase 1-like [K04371; EC 2.7.11.24]
130648586: ras-related C3 botulinum toxin substrate 1-like [K04392]
130649300: ras-related C3 botulinum toxin substrate 1 isoform X1 [K04392]
130649598: ras-related protein Rac1-like [K04392]
130649602: ras-related protein Rac1-like isoform X1 [K04392]
130649603: ras-related C3 botulinum toxin substrate 1-like [K04392]
130628757: caspase-3-like [K04397; EC 3.4.22.60]
130636119: caspase-7-like [K04397; EC 3.4.22.60]
130628724: crk-like protein [K04438]
130645245: crk-like protein [K04438]
130625445: mitogen-activated protein kinase 14B-like [K04441; EC 2.7.11.24]
130655601: MAP kinase-activated protein kinase 2-like [K04443; EC 2.7.11.1]
130625658: dual specificity protein phosphatase 7-like [K04459; EC 3.1.3.16, 3.1.3.48]
130644859: dual specificity protein phosphatase 1-like [K04459; EC 3.1.3.16, 3.1.3.48]
130654025: dual specificity protein phosphatase 16-like isoform X1 [K04459; EC 3.1.3.16, 3.1.3.48]
130629253: calcium/calmodulin-dependent protein kinase type II subunit delta-like [K04515; EC 2.7.11.17]
130655184: probable myosin light chain kinase DDB_G0292624 isoform X1 [K04515; EC 2.7.11.17]
130655977: calcium/calmodulin-dependent protein kinase type II subunit alpha-like isoform X1 [K04515; EC 2.7.11.17]
130649117: sphingosine kinase 2-like [K04718; EC 2.7.1.91]
130641799: phospholipid-transporting ATPase ABCA3-like [K05641]
130655591: focal adhesion kinase 1-like isoform X1 [K05725; EC 2.7.10.2]
130623554: sarcoplasmic/endoplasmic reticulum calcium ATPase 1-like [K05853; EC 7.2.2.10]
130614752: ADAM 17-like protease [K06059; EC 3.4.24.86]
130614753: ADAM 17-like protease [K06059; EC 3.4.24.86]
130614795: phospholipase A2 group XV-like [K06129; EC 3.1.1.5]
130622894: phospholipase A2 group XV-like [K06129; EC 3.1.1.5]
130621913: integrin alpha-V-like [K06487]
130622608: integrin alpha-V-like isoform X1 [K06487]
130644965: basigin-like [K06535]
130649476: disintegrin and metalloproteinase domain-containing protein 10-like [K06704; EC 3.4.24.81]
130662768: disintegrin and metalloproteinase domain-containing protein 10-like [K06704; EC 3.4.24.81]
130641392: tyrosine-protein phosphatase non-receptor type 11-like isoform X1 [K07293; EC 3.1.3.48]
130641646: tyrosine-protein phosphatase non-receptor type 11-like isoform X1 [K07293; EC 3.1.3.48]
130641647: tyrosine-protein phosphatase corkscrew-like [K07293; EC 3.1.3.48]
130645669: tyrosine-protein phosphatase corkscrew-like [K07293; EC 3.1.3.48]
130645871: tyrosine-protein phosphatase corkscrew-like [K07293; EC 3.1.3.48]
130613083: ras-related protein Rab-14 [K07881]
130641562: ras-related protein Rab-5B-like [K07888]
130626044: ras-related protein rab7 [K07897; EC 3.6.5.2]
130640859: hypoxia-inducible factor 1-alpha-like [K08268]
130656937: carnitine O-palmitoyltransferase 1, liver isoform-like [K08765; EC 2.3.1.21]
130646327: aryl hydrocarbon receptor nuclear translocator-like isoform X1 [K09097]
130612065: pre-B-cell leukemia transcription factor 1-like [K09355]
130612214: pre-B-cell leukemia transcription factor 1-like [K09355]
130655857: NAD-dependent protein deacetylase sirtuin-1-like [K11411; EC 2.3.1.286]
130614750: engulfment and cell motility protein 1 [K12366]
130655320: dedicator of cytokinesis protein 1-like [K13708]
130654191: probable phospholipid-transporting ATPase IA isoform X1 [K14802; EC 7.6.2.1]
130649451: 85/88 kDa calcium-independent phospholipase A2-like [K16343; EC 3.1.1.4]
130631987: anoctamin-7-like isoform X1 [K19480]
130648767: anoctamin-4-like isoform X1 [K19480]
130655769: anoctamin-4-like isoform X1 [K19480]
130641652: anoctamin-7 [K19501]
130657154: transforming growth factor-beta receptor-associated protein 1-like [K20177]
130613050: vacuolar protein sorting-associated protein 8 homolog [K20178]
130645567: vacuolar protein sorting-associated protein 11 homolog [K20179]
130622396: vacuolar protein sorting-associated protein 16 homolog [K20180]
130629309: vacuolar protein sorting-associated protein 18 homolog [K20181]
130623435: vacuolar protein sorting-associated protein 33A-like [K20182]
130614735: vam6\/Vps39-like protein [K20183]
130621578: vacuolar protein sorting-associated protein 41 homolog [K20184]
130621819: uncharacterized protein LOC130621819 [K23285]
130648815: multiple epidermal growth factor-like domains protein 10 [K24068]
130649247: multiple epidermal growth factor-like domains protein 10 isoform X1 [K24068]
130654000: XK-related protein 4/6/7 [K26811]
130636291: phospholipid-transporting ATPase IF-like isoform X1 [K26934; EC 7.6.2.1]
130628942: cell cycle control protein 50 [K26935]
